Pathway: Flagellar assembly - Roseburia sp. 499
KEGG pathway roq02040
Organism: Roseburia sp. 499 (Prokaryotes > Bacteria > Clostridia > Roseburia)
Projected from a reference pathway through KEGG orthologs, so not all of it need apply to this organism.
Only part of this genome's gene assignments is listed here.
Class: Cellular Processes > Cell motility

Genes:
  rpoD (BIV20_04360): RNA polymerase primary sigma factor [K03086]
